Organism: Halorarum salinum. Proteins placed by automatic annotation (unreviewed entries).

Member: purine-nucleoside phosphorylase (EC 2.4.2.1). Genes: mtnP (HUG12_15015, A0A7D5LBZ6)
  a purine D-ribonucleoside + phosphate = a purine nucleobase + alpha-D-ribose 1-phosphate [RHEA:19805]

Pathway: purine nucleoside salvage (purine metabolism) in Halorarum salinum.
